L-serine biosynthesis in Roseococcus suduntuyensis

Class: Amino-acid biosynthesis. Proteins placed by automatic annotation (unreviewed entries).

Sub-pathway: L-serine from 3-phospho-D-glycerate
Step 1 of 3: phosphoglycerate dehydrogenase (EC 1.1.1.95); 2-oxoglutarate reductase (EC 1.1.1.399). Genes: GGQ83_002594 (A0A840AF23)
  (2R)-3-phosphoglycerate + NAD(+) = 3-phosphooxypyruvate + NADH + H(+) [RHEA:12641]
  (R)-2-hydroxyglutarate + NAD(+) = 2-oxoglutarate + NADH + H(+) [RHEA:49612]
Step 2 of 3: phosphoserine transaminase (EC 2.6.1.52). Genes: GGQ83_000783 (A0A840A8D4)
  O-phospho-L-serine + 2-oxoglutarate = 3-phosphooxypyruvate + L-glutamate [RHEA:14329]
Step 3 of 3: phosphoserine phosphatase (EC 3.1.3.3). Genes: GGQ83_001583 (A0A840AC87)
  O-phospho-L-serine + H2O = L-serine + phosphate [RHEA:21208]
  O-phospho-D-serine + H2O = D-serine + phosphate [RHEA:24873]
